Organism: Ceratophyllum demersum
Source: MapMan bin assignment (PLAZA 5.0)

Genes assigned to this bin (2):
- CDE04G0976
- CDE07G0656

MapMan bin: Protein homeostasis > ubiquitin-proteasome system > 26S proteasome > 19S regulatory particle > non-ATPase components > regulatory component RPN7
Identifier: 19.2.5.2.2.6
Parent bin: Protein homeostasis > ubiquitin-proteasome system > 26S proteasome > 19S regulatory particle > non-ATPase components
